MapMan bin: RNA processing > RNA modification > pseudouridylation > tRNA pseudouridine synthase (TruA)
Species: Erigeron canadensis
Database: MapMan bin assignment (PLAZA 5.0)
Identifier: 16.5.3.1
Parent bin: RNA processing > RNA modification > pseudouridylation

Genes assigned to this bin (7):
- ECA247G0586
- ECA233G5482
- ECA233G3768
- ECA247G2911
- ECA236G1652
- ECA238G2008
- ECA247G4107
